DUMP biosynthesis in Nonomuraea soli

Class: Pyrimidine metabolism. Proteins placed by automatic annotation (unreviewed entries).

Sub-pathway: dUMP from dCTP
Step 1 of 1: dCTP deaminase (dUMP-forming) (EC 3.5.4.30). Genes: dcd (HNR30_008913, A0A7W0CUN9)
  dCTP + 2 H2O = dUMP + NH4(+) + diphosphate [RHEA:19205]

Sub-pathway: dUMP from dCTP (dUTP route)
Step 2 of 2: dUTP diphosphatase (EC 3.6.1.23). Genes: dut (HNR30_005802, A0A7W0HSW7)
  dUTP + H2O = dUMP + diphosphate + H(+) [RHEA:10248]
